1,4-dihydroxy-2-naphthoate biosynthesis in Vibrio palustris

Class: Quinol/quinone metabolism. Proteins placed by automatic annotation (unreviewed entries).

Sub-pathway: 1,4-dihydroxy-2-naphthoate from chorismate
Step 1 of 7: isochorismate synthase (EC 5.4.4.2). Genes: menF (VPAL9027_01406, A0A1R4B3E3)
  chorismate = isochorismate [RHEA:18985]
Step 2 of 7: 2-succinyl-5-enolpyruvyl-6-hydroxy-3-cyclohexene-1-carboxylic-acid synthase (EC 2.2.1.9). Genes: menD (VPAL9027_01405, A0A1R4B3E4)
  isochorismate + 2-oxoglutarate + H(+) = 5-enolpyruvoyl-6-hydroxy-2-succinyl-cyclohex-3-ene-1-carboxylate + CO2 [RHEA:25593]
Step 3 of 7: 2-succinyl-6-hydroxy-2,4-cyclohexadiene-1-carboxylate synthase (EC 4.2.99.20). Genes: menH (VPAL9027_01404, A0A1R4B3E9)
  5-enolpyruvoyl-6-hydroxy-2-succinyl-cyclohex-3-ene-1-carboxylate = (1R,6R)-6-hydroxy-2-succinyl-cyclohexa-2,4-diene-1-carboxylate + pyruvate [RHEA:25597]
Step 4 of 7: o-succinylbenzoate synthase (EC 4.2.1.113). Genes: menC (VPAL9027_01402, A0A1R4B3E1)
  (1R,6R)-6-hydroxy-2-succinyl-cyclohexa-2,4-diene-1-carboxylate = 2-succinylbenzoate + H2O [RHEA:10196]
Step 6 of 7: 1,4-dihydroxy-2-naphthoyl-CoA synthase (EC 4.1.3.36). Genes: menB (VPAL9027_01403, A0A1R4B3F4)
  2-succinylbenzoyl-CoA + H(+) = 1,4-dihydroxy-2-naphthoyl-CoA + H2O [RHEA:26562]
